Organism: Bordetella pertussis Tohama I. Proteins placed by automatic annotation (unreviewed entries).

Sub-pathway: prephenate from chorismate
Step 1 of 1: chorismate mutase (EC 5.4.99.5); prephenate dehydratase (EC 4.2.1.51). Genes: pheA (BP0946, Q7VZG3)
  chorismate = prephenate [RHEA:13897]
  prephenate + H(+) = 3-phenylpyruvate + CO2 + H2O [RHEA:21648]

Pathway: prephenate biosynthesis (metabolic intermediate biosynthesis) in Bordetella pertussis Tohama I.
